Organism: Rhodoplanes elegans. Proteins placed by automatic annotation (unreviewed entries).

Member: apolipoprotein N-acyltransferase (EC 2.3.1.269). Genes: lnt (CH338_19575, A0A327KD48)
  N-terminal S-1,2-diacyl-sn-glyceryl-L-cysteinyl-[lipoprotein] + a glycerophospholipid = N-acyl-S-1,2-diacyl-sn-glyceryl-L-cysteinyl-[lipoprotein] + a 2-acyl-sn-glycero-3-phospholipid + H(+) [RHEA:48228]

Pathway: lipoprotein biosynthesis (N-acyl transfer) (protein modification) in Rhodoplanes elegans.
